One subsystem of EMBL GEMs Thermoflexibacter ruber GEY DSM 9560, a genome-scale metabolic model of Thermoflexibacter ruber GEY DSM 9560: 3 reactions and 8 genes.
The model file names no subsystems; reactions are grouped by the subsystem or pathway that their identifiers have in BiGG, VMH, KEGG or MetaCyc, so a group may be only a fragment of its pathway.

1. Inositol 2-dehydrogenase, EC 1.1.1.18
   Myo-Inositol + NAD+ → H+ + NADH + 2-Inosose  (cytosol)
   Genes: WP_091538385.1 or WP_091543831.1 or WP_091545278.1

2. 3-oxoacid CoA-transferase (Succinyl-CoA: acetoacetate), EC 2.8.3.5
   Acetoacetate + Succinyl-CoA → Acetoacetyl-CoA + Succinate  (cytosol)
   Genes: WP_091540366.1 or WP_091548715.1 or (WP_091540366.1 and WP_091548715.1)

3. Fumarate reductase / succinate dehydrogenase (irreversible) (periplasmic, membrane potential dissipating)
   Menaquinone 8 [cytosol] + Succinate [cytosol] + 2 H+ [periplasm] → Fumarate [cytosol] + 2 H+ [cytosol] + Menaquinol 8 [cytosol]
   Genes: WP_091542119.1 and WP_091542122.1 and WP_091549382.1

Genes: WP_091542119.1, WP_091542122.1, WP_091549382.1, WP_091538385.1, WP_091543831.1, WP_091545278.1, WP_091540366.1, WP_091548715.1

Subsystem: Central Metabolism